RNA biosynthesis > transcriptional regulation > transcription factor (C3H-ZF)
Sorghum bicolor, MapMan bin assignment (PLAZA 5.0)

Identifier: 15.5.16
Parent bin: RNA biosynthesis > transcriptional regulation

Genes assigned to this bin (33):
LOC110431042, LOC110431810, LOC110433867, LOC110433908, LOC110436951, LOC8054148, LOC8054618, LOC8058230, LOC8063235, LOC8064417, LOC8064714, LOC8067145, LOC8070281, LOC8070284, LOC8073221, LOC8074481, LOC8074482, LOC8074672, LOC8077681, LOC8078571, LOC8078622, LOC8078741, LOC8078960, LOC8080240, LOC8080851,
LOC8081098, LOC8081973, LOC8082890, LOC8083034, LOC8083300, LOC8083677, LOC8085435, Sobic.001G128800
